Fatty acid biosynthesis in Piscinibacter aquaticus

Class: Lipid metabolism. Proteins placed by automatic annotation (unreviewed entries).

Member: beta-ketoacyl-[acyl-carrier-protein] synthase III (EC 2.3.1.180). Genes: fabH (FSC37_03375, A0A5C6TY24)
  malonyl-[ACP] + acetyl-CoA + H(+) = 3-oxobutanoyl-[ACP] + CO2 + CoA [RHEA:12080]
Member: 3-oxoacyl-[acyl-carrier-protein] reductase (EC 1.1.1.100). Genes: fabG (FSC37_03385, A0A5C6TY14)
  a (3R)-hydroxyacyl-[ACP] + NADP(+) = a 3-oxoacyl-[ACP] + NADPH + H(+) [RHEA:17397]
Member: beta-ketoacyl-[acyl-carrier-protein] synthase I (EC 2.3.1.41); beta-ketoacyl-[acyl-carrier-protein] synthase II (EC 2.3.1.179). Genes: fabF (FSC37_03395, A0A5C6U0Y2)
  a fatty acyl-[ACP] + malonyl-[ACP] + H(+) = a 3-oxoacyl-[ACP] + holo-[ACP] + CO2 [RHEA:22836]
  (9Z)-hexadecenoyl-[ACP] + malonyl-[ACP] + H(+) = 3-oxo-(11Z)-octadecenoyl-[ACP] + holo-[ACP] + CO2 [RHEA:55040]
Other members. Genes: acpP (FSC37_03390, A0A5C6U1B0)
